Glycine biosynthesis in Nibribacter ruber

Class: Amino-acid biosynthesis. Proteins placed by automatic annotation (unreviewed entries).

Sub-pathway: glycine from L-serine
Step 1 of 1: glycine hydroxymethyltransferase (EC 2.1.2.1). Genes: glyA (GU926_11645, A0A6P1P0U4)
  (6R)-5,10-methylene-5,6,7,8-tetrahydrofolate + glycine + H2O = (6S)-5,6,7,8-tetrahydrofolate + L-serine [RHEA:15481]
